DUMP biosynthesis in Micromonospora craniellae

Class: Pyrimidine metabolism. Proteins placed by automatic annotation (unreviewed entries).

Sub-pathway: dUMP from dCTP
Step 1 of 1: dCTP deaminase (dUMP-forming) (EC 3.5.4.30). Genes: dcd (D0Q02_11495, A0A372G123)
  dCTP + 2 H2O = dUMP + NH4(+) + diphosphate [RHEA:19205]

Sub-pathway: dUMP from dCTP (dUTP route)
Step 2 of 2: dUTP diphosphatase (EC 3.6.1.23). Genes: dut (D0Q02_03920, A0A372G3V5)
  dUTP + H2O = dUMP + diphosphate + H(+) [RHEA:10248]
